Protein homeostasis > ubiquitin-proteasome system > ubiquitin-fold protein conjugation > Cullin-based ubiquitylation complexes > SKP1-CUL1-FBX (SCF) E3 ubiquitin ligase complexes
Zea mays, MapMan bin assignment (PLAZA 5.0)

Identifier: 19.2.2.8.1
Parent bin: Protein homeostasis > ubiquitin-proteasome system > ubiquitin-fold protein conjugation > Cullin-based ubiquitylation complexes
Child terms with annotated genes: Protein homeostasis > ubiquitin-proteasome system > ubiquitin-fold protein conjugation > Cullin-based ubiquitylation complexes > SKP1-CUL1-FBX (SCF) E3 ubiquitin ligase complexes > scaffold component CUL1/CUL2 (2); Protein homeostasis > ubiquitin-proteasome system > ubiquitin-fold protein conjugation > Cullin-based ubiquitylation complexes > SKP1-CUL1-FBX (SCF) E3 ubiquitin ligase complexes > target protein binding component SKP1/ASK1 (21); Protein homeostasis > ubiquitin-proteasome system > ubiquitin-fold protein conjugation > Cullin-based ubiquitylation complexes > SKP1-CUL1-FBX (SCF) E3 ubiquitin ligase complexes > UBQ-E2-recruiting component RBX1 (3); Protein homeostasis > ubiquitin-proteasome system > ubiquitin-fold protein conjugation > Cullin-based ubiquitylation complexes > SKP1-CUL1-FBX (SCF) E3 ubiquitin ligase complexes > F-BOX substrate adaptor activities (68); Protein homeostasis > ubiquitin-proteasome system > ubiquitin-fold protein conjugation > Cullin-based ubiquitylation complexes > SKP1-CUL1-FBX (SCF) E3 ubiquitin ligase complexes > adaptor protein exchange factor (CAND1) (1)

Protein homeostasis > ubiquitin-proteasome system > ubiquitin-fold protein conjugation > Cullin-based ubiquitylation complexes > SKP1-CUL1-FBX (SCF) E3 ubiquitin ligase complexes > scaffold component CUL1/CUL2 (2):
- LOC103635893 (cullin-1-like)
- LOC103641392 (cullin-1)

Protein homeostasis > ubiquitin-proteasome system > ubiquitin-fold protein conjugation > Cullin-based ubiquitylation complexes > SKP1-CUL1-FBX (SCF) E3 ubiquitin ligase complexes > target protein binding component SKP1/ASK1 (21):
LOC100273625 LOC100282249 Zm00001eb114900 LOC100281615 LOC103648149 LOC100285914 Zm00001eb439310 LOC103639617 LOC100280388 LOC100304273 LOC100382519 LOC100286031 LOC100283299 LOC103649432 Zm00001eb248120 LOC103648145 LOC103648178 LOC118474115 LOC103652383 LOC103647870 LOC100193107

Protein homeostasis > ubiquitin-proteasome system > ubiquitin-fold protein conjugation > Cullin-based ubiquitylation complexes > SKP1-CUL1-FBX (SCF) E3 ubiquitin ligase complexes > UBQ-E2-recruiting component RBX1 (3):
- LOC100192928 (uncharacterized LOC100192928)
- LOC103634739 (RING-box protein 1-like)
- LOC103649912 (RING-box protein 1a)

Protein homeostasis > ubiquitin-proteasome system > ubiquitin-fold protein conjugation > Cullin-based ubiquitylation complexes > SKP1-CUL1-FBX (SCF) E3 ubiquitin ligase complexes > F-BOX substrate adaptor activities (68):
LOC103632351, LOC103641829, Zm00001eb197560, LOC100193493, LOC100501928, LOC100273820, LOC100274363, LOC100281105, LOC100382494, LOC100194199, LOC100381774, LOC100501153, LOC100383858, LOC100285216, LOC100285757, LOC103640570, LOC100284879, Zm00001eb124590, LOC100285258, LOC100384626, LOC100281265, LOC109939163, LOC103650561, LOC103647160, Zm00001eb132330,
stiff1, LOC103641176, LOC100192674, Zm00001eb293930, LOC100282400, LOC100283917, LOC100285680, LOC100285517, LOC103640946, LOC103652419, LOC103650468, LOC103630537, LOC100194037, LOC100284959, LOC103626964, LOC103638875, LOC100191714, LOC100304332, LOC103654475, LOC100280529, Zm00001eb150610, LOC100191252, LOC100277653, LOC100284044, LOC100274332,
LOC109945355, LOC100279556, LOC103633528, LOC103630579, LOC103652234, LOC100283601, Zm00001eb051260, LOC100285742, LOC100501379, LOC103633298, Zm00001eb313830, LOC100281583, LOC100273637, LOC103643714, LOC103639549, LOC100273585, LOC100279399, LOC100284270

Protein homeostasis > ubiquitin-proteasome system > ubiquitin-fold protein conjugation > Cullin-based ubiquitylation complexes > SKP1-CUL1-FBX (SCF) E3 ubiquitin ligase complexes > adaptor protein exchange factor (CAND1) (1):
LOC100383873
